(R)-pantothenate biosynthesis in Neisseria arctica

Class: Cofactor biosynthesis. Proteins placed by automatic annotation (unreviewed entries).

Sub-pathway: (R)-pantoate from 3-methyl-2-oxobutanoate
Step 1 of 2: 3-methyl-2-oxobutanoate hydroxymethyltransferase (EC 2.1.2.11). Genes: panB (PL75_02445, A0A0J0YTL5)
  (6R)-5,10-methylene-5,6,7,8-tetrahydrofolate + 3-methyl-2-oxobutanoate + H2O = 2-dehydropantoate + (6S)-5,6,7,8-tetrahydrofolate [RHEA:11824]

Sub-pathway: beta-alanine from L-aspartate
Step 1 of 1: aspartate 1-decarboxylase (EC 4.1.1.11). Genes: panD (PL75_06795, A0A0J0YRP1)
  L-aspartate + H(+) = beta-alanine + CO2 [RHEA:19497]

Sub-pathway: (R)-pantothenate from (R)-pantoate and beta-alanine
Step 1 of 1: pantoate--beta-alanine ligase (AMP-forming) (EC 6.3.2.1). Genes: panC (PL75_02440, A0A0J1C580)
  (R)-pantoate + beta-alanine + ATP = (R)-pantothenate + AMP + diphosphate + H(+) [RHEA:10912]
